Carbohydrate-active enzymes of one genome, by CAZy family (locus or protein name [GenBank protein]).
Glycoside Hydrolases (GH) in 64 proteins; GlycosylTransferases (GT) in 68 proteins; Carbohydrate Esterases (CE) in 2 proteins; Auxiliary Activitys (AA) in 7 proteins; Carbohydrate-Binding Modules (CBM) in 15 proteins

GH5
  FQB29_002421 (Spr1) [XKU30788.1]
  FQB29_005747 (Egh1) [XKU28534.1]
  FQB29_004087 (Exg2) [XKU26972.1]
  FQB29_001094 (Exg1) [XKU29522.1]
  FQB29_003230 (Exg3) [XKU26146.1]
GH13
  FQB29_000094 (Ima2_1) [XKU28572.1]
  FQB29_000445 (Ima2_2) [XKU28900.1]
  FQB29_005293 (Ima1) [XKU28101.1]
  FQB29_004642 (Ima2_4) [XKU27495.1]
  FQB29_005571 (Mal12_4) [XKU28368.1]
  FQB29_000767 (Mal12_1) [XKU29206.1]
  FQB29_005298 (Mal12_3) [XKU28106.1]
  FQB29_000097 (Ima5_1) [XKU28575.1]
  FQB29_002094 (Ima2_3) [XKU30477.1]
  FQB29_003464 (Mal12_2) [XKU26375.1]
  FQB29_004646 (Ima5_2) [XKU27499.1]
  FQB29_005576 (Ima4) [XKU28373.1]
GH13+GH133
  FQB29_003041 (Gdb1) [XKU31387.1]
GH15
  FQB29_005644 (Sga1) [XKU28440.1]
GH16
  FQB29_005152 (Skn1) [XKU27970.1]
  FQB29_005201 (Crh1) [XKU28012.1]
  FQB29_003015 (Kre6) [XKU31363.1]
GH17
  FQB29_005288 (Bgl2) [XKU28096.1]
  FQB29_004988 (Scw11) [XKU27818.1]
  FQB29_005285 (Scw4) [XKU28093.1]
  FQB29_001686 (Scw10) [XKU30083.1]
GH18
  FQB29_004195 (Cts2) [XKU27072.1]
GH18+CBM19
  FQB29_001082 (Cts1) [XKU29510.1]
GH27
  FQB29_003069 (Mel1) [XKU25993.1]
GH28
  FQB29_000441 (Pgu1) [XKU28896.1]
GH31
  FQB29_003394 (Rot2) [XKU26305.1]
GH32
  FQB29_005583 (Suc2) [XKU28380.1]
GH37
  FQB29_003176 (Nth2) [XKU26095.1]
  FQB29_003842 (Nth1) [XKU26738.1]
GH38
  FQB29_004869 (Ams1) [XKU27707.1]
GH47
  FQB29_005560 (Mnl1) [XKU28357.1]
  FQB29_000419 (Mns1) [XKU28874.1]
  FQB29_000883 (Mnl2) [XKU29319.1]
  FQB29_000420 (Nmd5) [XKU28875.1]
GH63
  FQB29_004989 (Cwh41) [XKU27819.1]
GH65
  FQB29_002896 (Ath1) [XKU31252.1]
GH72
  FQB29_002215 (Gas5) [XKU30594.1]
  FQB29_001596 (Gas3) [XKU29997.1]
  FQB29_002117 (Gas4) [XKU30500.1]
GH72+CBM43
  FQB29_001137 (Gas2) [XKU29560.1]
  FQB29_001688 (Gas1) [XKU30085.1]
GH76
  FQB29_000620 (Dcw1) [XKU29065.1]
  FQB29_001619 (Dfg5) [XKU30020.1]
GH81
  FQB29_000963 (Acf2) [XKU29397.1]
  FQB29_002081 (Dse4) [XKU30464.1]
GH132
  FQB29_000706 (Uth1) [XKU29146.1]
  FQB29_005621 (Sim1) [XKU28418.1]
  FQB29_001949 (Sun4) [XKU30341.1]
  FQB29_000184 (Nca3) [XKU28660.1]
  FQB29_001626 [XKU30026.1]
GHnc
  FQB29_001577 [XKU29978.1]
  FQB29_004336 (Sps2) [XKU27209.1]
  FQB29_003487 (Sps22) [XKU26398.1]
  FQB29_003251 (Ecm33) [XKU26166.1]
  FQB29_003891 (Pst1) [XKU26784.1]
GT1
  FQB29_000997 (Atg26) [XKU29430.1]
  FQB29_004970 (Alg13) [XKU27803.1]
  FQB29_003244 (Alg14) [XKU26159.1]
GT2
  FQB29_003211 (Chs2) [XKU26129.1]
  FQB29_003198 (Chs3) [XKU26116.1]
  FQB29_003040 (Dpm1) [XKU31386.1]
  FQB29_001840 (Chs1) [XKU30234.1]
  FQB29_002657 (Alg5) [XKU31019.1]
GT3
  FQB29_004726 (Gsy1) [XKU27574.1]
  FQB29_001059 (Gsy2) [XKU29488.1]
GT4
  FQB29_001966 (Alg11) [XKU30357.1]
  FQB29_002706 (Spt14) [XKU31067.1]
  FQB29_004952 (Alg2) [XKU27787.1]
GT8
  FQB29_000721 (Glg1) [XKU29161.1]
  FQB29_002538 (Gnt1) [XKU30903.1]
  FQB29_000166 (Glg2) [XKU28642.1]
GT15
  FQB29_002820 (Ktr6) [XKU31179.1]
  FQB29_000164 (Yur1) [XKU28640.1]
  FQB29_001993 (Ktr5) [XKU30380.1]
  FQB29_002336 (Ktr1) [XKU30706.1]
  FQB29_005659 (Ktr7) [XKU28453.1]
  FQB29_000724 (Ktr2) [XKU29164.1]
  FQB29_003373 (Ktr3) [XKU26286.1]
  FQB29_004300 (Kre2) [XKU27174.1]
  FQB29_003366 (Ktr4) [XKU26279.1]
GT20
  FQB29_003912 (Tps2) [XKU26803.1]
  FQB29_003298 (Tps1) [XKU26211.1]
  FQB29_001280 (Tsl1) [XKU29698.1]
  FQB29_001640 (Tps3) [XKU30039.1]
GT22
  FQB29_002382 (Smp3) [XKU30750.1]
  FQB29_002044 (Alg12) [XKU30428.1]
  FQB29_001816 (Alg9) [XKU30210.1]
  FQB29_004881 (Gpi10) [XKU27719.1]
GT24
  FQB29_002551 (Kre5) [XKU30916.1]
GT32
  FQB29_002817 (Sur1) [XKU31176.1]
  FQB29_004979 (Och1) [XKU27810.1]
  FQB29_003332 (Csh1) [XKU26245.1]
  FQB29_000367 (Hoc1) [XKU28823.1]
GT33
  FQB29_003284 (Alg1) [XKU26197.1]
GT34
  FQB29_004072 (Mnn10) [XKU26957.1]
  FQB29_000125 (Mnn11) [XKU28602.1]
GT35
  FQB29_003017 (Gph1) [XKU31364.1]
GT39
  FQB29_003756 (Pmt1) [XKU26656.1]
  FQB29_004130 (Pmt7) [XKU27011.1]
  FQB29_002539 (Pmt3) [XKU30904.1]
  FQB29_003757 (Pmt5) [XKU26657.1]
  FQB29_000432 (Pmt4) [XKU28887.1]
  FQB29_000038 (Pmt2) [XKU25933.1]
  FQB29_005211 (Pmt6) [XKU28021.1]
GT48
  FQB29_001687 (Fks3) [XKU30084.1]
  FQB29_005045 (Gsc2) [XKU27872.1]
  FQB29_001136 (Fks1) [XKU29559.1]
GT50
  FQB29_000309 (Gpi14) [XKU28771.1]
GT57
  FQB29_002249 (Alg6) [XKU30624.1]
  FQB29_002306 (Alg8) [XKU30678.1]
GT58
  FQB29_003099 (Alg3) [XKU26021.1]
GT59
  FQB29_005238 (Die2) [XKU28047.1]
GT62
  FQB29_002823 (Mnn9) [XKU31182.1]
  FQB29_004391 (Anp1) [XKU27263.1]
  FQB29_001265 (Van1) [XKU29683.1]
GT66
  FQB29_004993 (Stt3) [XKU27823.1]
GT71
  FQB29_000122 (Mnn5) [XKU28599.1]
  FQB29_002074 (Mnt4) [XKU30457.1]
  FQB29_005725 (Mnt3) [XKU28514.1]
  FQB29_003190 (Mnn2) [XKU26108.1]
  FQB29_004776 (Mnt2) [XKU27619.1]
  FQB29_004427 (Mnn1) [XKU27294.1]
GT76
  FQB29_003179 (Gpi18) [XKU26098.1]
CE4
  FQB29_001104 (Cda2) [XKU29530.1]
  FQB29_001102 (Cda1) [XKU29528.1]
AA1
  FQB29_004321 (Gmc1) [XKU27195.1]
  FQB29_001439 (Fet3) [XKU29846.1]
  FQB29_004668 (Fet5) [XKU27521.1]
AA2
  FQB29_000729 (Ccp1) [XKU29169.1]
AA6
  FQB29_003529 (Ycp4) [XKU26438.1]
  FQB29_003870 (Pst2) [XKU26765.1]
  FQB29_003225 (Rfs1) [XKU26142.1]
CBM18+GH16
  FQB29_001018 (Crr1) [XKU29451.1]
  FQB29_004387 (Utr2) [XKU27259.1]
CBM21
  FQB29_002410 (Gac1) [XKU30777.1]
  FQB29_001073 (Pig1) [XKU29501.1]
  FQB29_004487 (Gip2) [XKU27351.1]
  FQB29_005694 (Pig2) [XKU28486.1]
CBM48
  FQB29_002696 (Uip4) [XKU31058.1]
  FQB29_004821 (Sip2) [XKU27663.1]
  FQB29_004457 (Gal83) [XKU27322.1]
  FQB29_001854 (Mdg1) [XKU30248.1]
  FQB29_005500 (Crp1) [XKU28299.1]
CBM48+GH13
  FQB29_004417 (Glc3) [XKU27286.1]

Name of this entry: Saccharomyces cerevisiae AA1.